iron reduction and absorption

Organism: Kalanchoe fedtschenkoi
Source: KfedtschenkoiCyc enzyme list, placed on PMN pathways by enzyme name (computationally predicted pathway/genome database)

Steps:
1. 2 siderophore-bound Fe(III) + NADH => 2 siderophore-bound Fe(II) + NAD+ + H+ (EC 1.16.1.7; FERRIC-CHELATE-REDUCTASE-RXN)
   enzyme: ferric-chelate reductase (NADH), encoded by Kaladp0043s0060, Kaladp0047s0168, Kaladp0011s0262, Kaladp0011s0261, Kaladp0034s0146, Kaladp1303s0001, Kaladp0674s0062, Kaladp0033s0005, Kaladp0060s0147, Kaladp0060s0148
2. a siderophore-bound Fe(II) + H+ => a siderophore + Fe2+ (RXN-14960; spontaneous)
3. 2 Fe2+ [out] => 2 Fe2+ [in] (TRANS-RXN-171; location: extracellular space to cytosol)
   no enzyme is linked to this step in the database

Genes (10): Kaladp0043s0060, Kaladp0047s0168, Kaladp0011s0262, Kaladp0011s0261, Kaladp0034s0146, Kaladp1303s0001, Kaladp0674s0062, Kaladp0033s0005, Kaladp0060s0147, Kaladp0060s0148

Identifier: PWY-5934
Synonyms: Fe(III)-reduction; Fe(II) transport; Fe(III)-chelation and Fe(II) transport; strategy I iron uptake
Pathway class: Iron Metabolism
Evidence in the reference record: experimental
References: PMID 10067892, 11389759, 12084823

Summary (from the reference record of this pathway):
Iron deficiency effects all aspects of plant development especially photosynthesis, respiration, and growth processes. Though abundant in soil iron is frequently in an insoluble form and consequently plants have evolved several tightly regulated strategies to absorb this vital micronutrient. Chelation of Fe3+ by secreted molecules from the plant roots is one such strategy [PMID 17449639]. Under low Fe conditions an iron chelate reductase is induced wich reduce the Fe3+ to Fe2+. This is then taken into the plant by Fe-regulated transporters in the roots, this mechanism is wide spread in non graminaceous plants.
